TRNA-queuosine biosynthesis in Bisbaumannia pacifica

Class: tRNA modification. Proteins placed by automatic annotation (unreviewed entries).

Member: preQ1 synthase (EC 1.7.1.13). Genes: queF (HPA02_25640, A0A510XB94)
  7-aminomethyl-7-carbaguanine + 2 NADP(+) = 7-cyano-7-carbaguanine + 2 NADPH + 3 H(+) [RHEA:13409]
Member: tRNA-guanosine(34) preQ1 transglycosylase (EC 2.4.2.29). Genes: tgt (HPA02_04400, A0A510X5V6)
  7-aminomethyl-7-carbaguanine + guanosine(34) in tRNA = 7-aminomethyl-7-carbaguanosine(34) in tRNA + guanine [RHEA:24104]
Member: S-adenosylmethionine:tRNA ribosyltransferase-isomerase (EC 2.4.99.17). Genes: queA (HPA02_04410, A0A510X411)
  7-aminomethyl-7-carbaguanosine(34) in tRNA + S-adenosyl-L-methionine = epoxyqueuosine(34) in tRNA + adenine + L-methionine + 2 H(+) [RHEA:32155]
Member: epoxyqueuosine reductase (EC 1.17.99.6). Genes: queG (HPA02_22280, A0A510XBL6)
  epoxyqueuosine(34) in tRNA + AH2 = queuosine(34) in tRNA + A + H2O [RHEA:32159]
